One subsystem of Path2Models BMID000000141971, a genome-scale metabolic model of Clostridium ljungdahlii (strain ATCC 55383 / DSM 13528 / PETC): 3 reactions and 4 genes.
The model assigns no subsystems; reactions are grouped by the KEGG pathway of their KEGG reaction, so a group may be only a fragment of its pathway. Arrows are two-way because the pipeline did not curate directions.

- 3-methyl-2-oxobutanoate + L-glutamate ⇌ L-valine zwitterion + 2-oxoglutarate in the intracellular. L-Valine:2-oxoglutarate aminotransferase (EC 2.6.1.42, 2.6.1.6), encoded by CLJU_c08740 or CLJU_c09370 or MetaCyc_GHMO_874_MONOMER or MetaCyc_GHMO_937_MONOMER.
- 2-oxoglutarate + L-isoleucine zwitterion ⇌ (S)-3-methyl-2-oxovalerate + L-glutamate in the intracellular. L-Isoleucine:2-oxoglutarate aminotransferase (EC 2.6.1.42, 2.6.1.67), encoded by CLJU_c08740 or CLJU_c09370 or MetaCyc_GHMO_874_MONOMER or MetaCyc_GHMO_937_MONOMER.
- 4-methyl-2-oxopentanoate + L-glutamate ⇌ L-leucine zwitterion + 2-oxoglutarate in the intracellular. L-Leucine:2-oxoglutarate aminotransferase (EC 2.6.1.42, 2.6.1.6, 2.6.1.67), encoded by CLJU_c08740 or CLJU_c09370 or MetaCyc_GHMO_874_MONOMER or MetaCyc_GHMO_937_MONOMER.

Genes: CLJU_c08740, CLJU_c09370, MetaCyc_GHMO_874_MONOMER, MetaCyc_GHMO_937_MONOMER

Subsystem: Glucosinolate biosynthesis